DUMP biosynthesis in Colwellia demingiae

Class: Pyrimidine metabolism. Proteins placed by automatic annotation (unreviewed entries).

Sub-pathway: dUMP from dCTP (dUTP route)
Step 1 of 2: dCTP deaminase (EC 3.5.4.13). Genes: dcd (ESZ36_19665, A0A5C6Q751)
  dCTP + H2O + H(+) = dUTP + NH4(+) [RHEA:22680]
